Solute transport > carrier-mediated transport > MPC pyruvate carrier complex > component MPC2
Brassica oleracea, MapMan bin assignment (PLAZA 5.0)

Identifier: 24.2.22.2
Parent bin: Solute transport > carrier-mediated transport > MPC pyruvate carrier complex

Genes assigned to this bin (5):
- BolC1t01604H
- BolC1t01605H
- BolC7t45680H
- BolC9t56209H
- BolC9t56214H
